# Carbohydrate metabolism > oligosaccharide metabolism > galactinol synthase

Organism: Saccharum spontaneum
Source: MapMan bin assignment (PLAZA 5.0)

Genes assigned to this bin (2):
- Sspon.02G0032950-1B
- Sspon.02G0032950-2C

Identifier: 3.4.1
Parent bin: Carbohydrate metabolism > oligosaccharide metabolism
